Organism: Rahnella sikkimica. Proteins placed by automatic annotation (unreviewed entries).

Sub-pathway: glycolate from 2-phosphoglycolate
Step 1 of 1: phosphoglycolate phosphatase (EC 3.1.3.18). Genes: BV494_15345 (A0A2L1UTF0)
  2-phosphoglycolate + H2O = glycolate + phosphate [RHEA:14369]

Pathway: glycolate biosynthesis (organic acid metabolism) in Rahnella sikkimica.
